# Protein modification > cysteine disulfide formation > mitochondrion

Organism: Glycine max
Source: MapMan bin assignment (MapMan store resource 533)

Protein modification > cysteine disulfide formation > mitochondrion > sulfhydryl oxidase (ERV1) (2):
LOC100782995 LOC100795034

Protein modification > cysteine disulfide formation > mitochondrion > disulfide carrier protein (MIA40) (2):
LOC100305988, glyma.16g008100

Identifier: 18.12.3
Parent bin: Protein modification > cysteine disulfide formation
Child terms with annotated genes: Protein modification > cysteine disulfide formation > mitochondrion > sulfhydryl oxidase (ERV1) (2); Protein modification > cysteine disulfide formation > mitochondrion > disulfide carrier protein (MIA40) (2)
